Organism: Actibacterium lipolyticum. Proteins placed by automatic annotation (unreviewed entries).

Member: glucosamine-1-phosphate N-acetyltransferase (EC 2.3.1.157); UDP-N-acetylglucosamine diphosphorylase (EC 2.7.7.23). Genes: glmU (COL8621_01159, A0A238JU79)
  alpha-D-glucosamine 1-phosphate + acetyl-CoA = N-acetyl-alpha-D-glucosamine 1-phosphate + CoA + H(+) [RHEA:13725]
  N-acetyl-alpha-D-glucosamine 1-phosphate + UTP + H(+) = UDP-N-acetyl-alpha-D-glucosamine + diphosphate [RHEA:13509]
Member: lipid-A-disaccharide synthase (EC 2.4.1.182). Genes: lpxB (COL8621_01579, A0A238JYQ0)
  a lipid X + a UDP-2-N,3-O-bis[(3R)-3-hydroxyacyl]-alpha-D-glucosamine = a lipid A disaccharide + UDP + H(+) [RHEA:67828]

Pathway: LPS lipid A biosynthesis (bacterial outer membrane biogenesis) in Actibacterium lipolyticum.
